Biotin metabolism - Halorubrum salinarum
KEGG pathway hsai00780
Organism: Halorubrum salinarum (Prokaryotes > Archaea > Methanobacteriota > Halorubrum)
The steps and any description are KEGG's general ones. This genome's genes are matched to them by orthology.
Class: Metabolism > Metabolism of cofactors and vitamins

[Reactions]
  3-Ketoglutaryl-[acp] methyl ester => 3-Hydroxyglutaryl-[acp] methyl ester. 3-Ketoglutaryl-[acp] methyl ester + NADPH + H+ <=> 3-Hydroxyglutaryl-[acp] methyl ester + NADP+ (R10116, EC 1.1.1.100). Catalysed by 3-oxoacyl-[acyl-carrier protein] reductase: HPS36_10300.
  3-Ketopimeloyl-[acp] methyl ester => 3-Hydroxypimeloyl-[acp] methyl ester. 3-Ketopimeloyl-[acp] methyl ester + NADPH + H+ <=> 3-Hydroxypimeloyl-[acp] methyl ester + NADP+ (R10120, EC 1.1.1.100). Catalysed by 3-oxoacyl-[acyl-carrier protein] reductase: HPS36_10300.
  Biotin => Biotinyl-5'-AMP. ATP + Biotin <=> Diphosphate + Biotinyl-5'-AMP (R01074, EC 6.3.4.15). Catalysed by BirA family transcriptional regulator, biotin operon repressor / biotin---[acetyl-CoA-carboxylase] ligase: HPS36_13160.
  Biotinyl-5'-AMP => Holo-[carboxylase]. Biotinyl-5'-AMP + Apo-[carboxylase] <=> AMP + Holo-[carboxylase] (R05145, EC 6.3.4.15). Catalysed by BirA family transcriptional regulator, biotin operon repressor / biotin---[acetyl-CoA-carboxylase] ligase: HPS36_13160.
